Organism: Triplophysa tibetana. Proteins placed by automatic annotation (unreviewed entries).

Sub-pathway: UMP from uridine
Step 1 of 1: uridine/cytidine kinase (EC 2.7.1.48). Genes: E1301_Tti002150 (A0A5A9NAL4), E1301_Tti005643 (A0A5A9NHT1), E1301_Tti007281 (A0A5A9NX02), E1301_Tti011328 (A0A5A9PAF8), E1301_Tti021023 (A0A5A9PCV0)
  uridine + ATP = UMP + ADP + H(+) [RHEA:16825]
  cytidine + ATP = CMP + ADP + H(+) [RHEA:24674]

Sub-pathway: uracil from uridine (phosphorylase route)
Step 1 of 1: uridine phosphorylase (EC 2.4.2.3); pyrimidine-nucleoside phosphorylase (EC 2.4.2.2). Genes: E1301_Tti010814 (A0A5A9N1K2), E1301_Tti012850 (A0A5A9P5L7)
  uridine + phosphate = alpha-D-ribose 1-phosphate + uracil [RHEA:24388]

Pathway: UMP biosynthesis via salvage pathway (pyrimidine metabolism) in Triplophysa tibetana.
